Energy Metabolism in Ruminobacter amylophilus DSM 1361
Subsystem of EMBL GEMs Ruminobacter amylophilus DSM 1361, a genome-scale metabolic model of Ruminobacter amylophilus DSM 1361. It holds 4 reactions and 2 genes.
The model file names no subsystems; reactions are grouped by the subsystem or pathway that their identifiers have in BiGG, VMH, KEGG or MetaCyc, so a group may be only a fragment of its pathway.

1. Flavodoxin : nadp reductase
   2 Flavodoxin reduced + H+ + NADH + 2 NADP+ ⇌ 2 Flavodoxin semi oxidized + NAD+ + 2 NADPH  (cytosol)

2. NAD:FAD oxidoreductase
   FADH2 + 2 NAD+ + Ferredoxin (reduced form 4:2) ⇌ FAD + 2 NADH + Ferredoxin (oxidized form 4:2)  (cytosol)

3. Rubredoxin oxidoreductase
   NADH + 2 Rubredoxin oxidized → H+ + NAD+ + 2 Rubredoxin reduced  (cytosol)
   Genes: WP_093139839.1 and WP_093140043.1

4. Rubredoxin oxygen reductase
   4 H+ + O2 + 4 Rubredoxin reduced → 2 H2O + 4 Rubredoxin oxidized  (cytosol)